Protein homeostasis > protein quality control > Hsp60 chaperone system > chaperone (Hsp60)
Oryza brachyantha, MapMan bin assignment (PLAZA 5.0)

Identifier: 19.1.7.1
Parent bin: Protein homeostasis > protein quality control > Hsp60 chaperone system

Genes assigned to this bin (8):
LOC102704609, LOC102705634, LOC102706270, LOC102708151, LOC102709114, LOC102711098, LOC102715025, LOC102716954
